Prephenate biosynthesis in Alteromonas pelagimontana

Class: Metabolic intermediate biosynthesis. Proteins placed by automatic annotation (unreviewed entries).

Sub-pathway: prephenate from chorismate
Step 1 of 1: chorismate mutase (EC 5.4.99.5); prephenate dehydratase (EC 4.2.1.51). Genes: pheA (CA267_003075, A0A6M4MCG1)
  chorismate = prephenate [RHEA:13897]
  prephenate + H(+) = 3-phenylpyruvate + CO2 + H2O [RHEA:21648]

Not placed at a step:
Other members. Genes: tyrA (CA267_003095, A0A6M4MB50)
